# Brca2
Organism: Mus musculus (translated from human by orthology)
Identifier: P97929
Protein name: Breast cancer type 2 susceptibility protein homolog

Regulation collected from pathway and interaction resources:
1. Rad51 (DNA repair protein RAD51 homolog 1) activates Brca2 [BioGRID, Cui2007, DIP, DOMINO, HINT, HPRD, IntAct, KEGG, Lit-BM-17, MPPI, SPIKE, Wang; PMID 12606939, 15671039, 15937124, 16513631, 16914443, 17515903, 17515904, 19303847, 19875419, 20729859, 21076401, 21670257, 21789034, 23935068, 33476590, 18264088, 19628690, 20729832, 25282148, 9811893, 17541404, 10373512, 10551859, 11477095, 12442171, 12619154, 12941707, 15065660, 15800615, 15800651, 18429819, 21399666, 21601571, 22116401, 22293751, 24835992, 26387543, 26833090, 37919288, 9126738, 9405383, 9523196, 9560268, 11313963, 12815053, 14580352, 14636569, 16793542, 25585578, 26145171, 15703751, 17145710]
2. Palb2 (Partner and localizer of BRCA2) activates Brca2 [BioGRID, HINT, HPRD, IntAct, Lit-BM-17, SIGNOR, SPIKE; PMID 17200672, 26990772, 16793542, 17420451, 19369211, 19609323, 22193777, 22293751, 24141787, 26649820, 26833090, 28240985, 28319063, 30410870, 33961781, 34591612, 24485656, 19268590, 19553677, 19584259, 20332121, 23038782, 23585894, 15115758, 17200668, 17488615]
3. Sem1 (26S proteasome complex subunit SEM1) activates Brca2 [BioGRID, HINT, HPRD, IntAct, Lit-BM-17, MPPI, SPIKE; PMID 12228710, 10373512, 16205630, 22293751, 24013206, 26145171, 26833090, 28976962, 32609828, 16239144, 17145710, 17563742]
4. Cdk1 (Cyclin-dependent kinase 1) acts on Brca2 [HPRD, PhosphoSite, REACH, Sparser, dbPTM, iPTMnet; PMID 15800651, 15800615, 17515903, 18593900, 21565612, 25218637, 26387543, 32726637, 26295265]
5. Fancd2 (Fanconi anemia group D2 protein homolog) activates Brca2 [HINT, HPRD, IntAct, SIGNOR, SPIKE; PMID 15115758, 18212739, 28684355, 15199141, 19861535, 10749118, 17145710]
6. Cdk2 (Cyclin-dependent kinase 2) acts on Brca2 [HINT, HPRD, PhosphoSite, RLIMS-P, dbPTM; PMID 15800615, 24835992, 26387543, 15800651, 24448238, 25218637]
7. Plk1 (Serine/threonine-protein kinase PLK1) inhibits Brca2 [HINT, HPRD, HPRD-phos, PhosphoNetworks, PhosphoPoint, PhosphoSite, SIGNOR, Sparser, Wang, iPTMnet, phosphoELM; PMID 12815053, 14647413, 24448238, 24835992, 32286328, 34359619]
8. Chek2 (Serine/threonine-protein kinase Chk2) acts on Brca2 [BioGRID, REACH, RLIMS-P, Sparser, dbPTM, iPTMnet; PMID 14623252, 22743550, 24627786, 26610585, 18317453]
9. Ccnd1 (G1/S-specific cyclin-D1) acts on Brca2 [HINT, Sparser; PMID 21654808, 26387543, 34591642, 27155130]
10. Atm (Serine-protein kinase ATM) activates Brca2 [Cui2007, SPIKE, Wang; PMID 17525332]
11. Bub1b (Mitotic checkpoint serine/threonine-protein kinase BUB1 beta) acts on Brca2 [HPRD, Lit-BM-17, PhosphoPoint, SPIKE; PMID 10749118]
12. Chek1 (Serine/threonine-protein kinase Chk1) activates Brca2 [Reactome, Wang, dbPTM, iPTMnet; PMID 18317453]
13. Emsy (BRCA2-interacting transcriptional repressor EMSY) inhibits Brca2 [HPRD, Lit-BM-17, SIGNOR, SPIKE; PMID 14651845]
14. Foxm1 activates Brca2 [SPIKE, Wang; PMID 17101782]
15. Mcph1 (Microcephalin) activates Brca2 [SPIKE; PMID 19549900]
16. Signalling regulators without a cited paper, each activates Brca2: Atr [Wang, iPTMnet]; Tp63, Tp73, Trex1 [Wang]
17. Tp53 (Cellular tumor antigen p53) represses transcription of Brca2 [ExTRI, GEREDB, NTNU.Curated, RegNetwork, TRED, TRRUST, DoRothEA confidence A; PMID 11295099, 12591928, 18765668, 9619832]
18. Usf1 (Upstream stimulatory factor 1) induces transcription of Brca2 [ENCODE-proximal, ExTRI, FANTOM4, HOCOMOCO, NTNU.Curated, RegNetwork, TRED, TRRUST, DoRothEA confidence A; PMID 10557089, 10961992, 12591928, 18990703]
19. Elf1 (ETS-related transcription factor Elf-1) induces transcription of Brca2 [ENCODE-proximal, ExTRI, FANTOM4, JASPAR, NTNU.Curated, TRRUST, DoRothEA confidence A; PMID 10557089, 18990703]
20. Foxm1 induces transcription of Brca2 [ARACNe-GTEx, ExTRI, NTNU.Curated, TFe, DoRothEA confidence A; PMID 17101782, 20068070]
21. Snai2 (Zinc finger protein SNAI2) represses transcription of Brca2 [ExTRI, NTNU.Curated; PMID 15734731, 18990703]
22. Brca1 (Breast cancer type 1 susceptibility protein homolog) induces transcription of Brca2 [TRRUST; PMID 11405179]
23. Ctbp1 represses transcription of Brca2 [TRRUST; PMID 18765668]
24. E2f4 (Transcription factor E2F4) regulates transcription of Brca2 [HTRIdb, PAZAR, ReMap, DoRothEA confidence B; PMID 17531812]
25. Esr1 (Estrogen receptor) induces transcription of Brca2 [ExTRI, NTNU.Curated; PMID 18765668]
26. Esr2 (Estrogen receptor beta) represses transcription of Brca2 [ExTRI, GEREDB, TRRUST, DoRothEA confidence D; PMID 18765668]
27. Hdac1 (Histone deacetylase 1) represses transcription of Brca2 [TRRUST; PMID 18765668]
28. Hmg20b (SWI/SNF-related matrix-associated actin-dependent regulator of chromatin subfamily E member 1-related) induces transcription of Brca2 [TRRUST, DoRothEA confidence D; PMID 21399666]
29. Myc (Myc proto-oncogene protein) induces transcription of Brca2 [DoRothEA-A, HTRI, HTRIdb, RegNetwork, TRED, DoRothEA confidence A; PMID 12695333]
30. Myod1 (Myoblast determination protein 1) induces transcription of Brca2 [ExTRI, NTNU.Curated; PMID 18765668]
31. Nfkb1 (Nuclear factor NF-kappa-B p105 subunit) induces transcription of Brca2 [DoRothEA-A, HTRI, HTRIdb, RegNetwork, TRED, TRRUST, DoRothEA confidence A; PMID 10961992]
32. Parp1 represses transcription of Brca2 [HTRIdb, TRRUST; PMID 18990703]
33. Rela (Transcription factor p65) induces transcription of Brca2 [DoRothEA-A, HTRI, HTRIdb, RegNetwork, TRED, TRRUST, DoRothEA confidence A; PMID 10961992]
34. Usf2 (Upstream stimulatory factor 2) induces transcription of Brca2 [ExTRI, FANTOM4, HOCOMOCO, JASPAR, NTNU.Curated, RegNetwork, TRED, TRRUST, DoRothEA confidence A; PMID 10557089]
35. Phosphorylation at Thr77 by Cdk2 [PhosphoSite]
36. Phosphorylation at Ser185 by Plk1 [SIGNOR; PMID 12815053]
37. Phosphorylation at Thr195 by Plk1 [SIGNOR; PMID 12815053]
38. Phosphorylation at Ser197 by Plk1 [SIGNOR; PMID 12815053]
39. Phosphorylation at Ser198 by Plk1 [SIGNOR; PMID 12815053]
40. Phosphorylation at Thr199 by Plk1 [SIGNOR; PMID 12815053]
41. Phosphorylation at Ser241 by Plk1 [HPRD, KEA, PhosphoNetworks, PhosphoSite; PMID 12815053]
42. Phosphorylation at Ser3291 by Cdk1 [PhosphoSite, REACH, RLIMS-P, Sparser, dbPTM; PMID 25218637, 26295265, 15800615]; Cdk2 [PhosphoSite, REACH, RLIMS-P, Sparser, dbPTM; PMID 25218637, 26295265, 15800615]
43. Binding partners, no direction known: Abl1 [DOMINO, SPIKE; PMID 17474147]; Bccip [HPRD, Lit-BM-17, SPIKE; PMID 11313963]; Brca1 [BioGRID, HINT, HPRD, Lit-BM-17, SPIKE; PMID 21135251, 14499622, 19369211, 22193777, 9774970, 11477095, 14636569, 17664283, 24085845, 25184681, 25652403, 16713569]; Brca2 [DIP, HINT; PMID 25282148, 21601571, 32609828, 33978741, 34373645, 34772801, 38075664]; Ccna2 [HINT, HPRD; PMID 15800615, 15800651]; Dmc1 [BioGRID, DIP, HINT, IntAct, Lit-BM-17, SPIKE; PMID 26976601, 20729832, 17541404, 20400477]; Fancg [HINT, HPRD, Lit-BM-17, SPIKE; PMID 12915460, 16621732, 18212739, 20450923]; Flna [HPRD, Lit-BM-17, SPIKE; PMID 11602572]; Fyn [DOMINO, SPIKE; PMID 17474147]; Hmg20b [BioGRID, HINT, HPRD; PMID 25486196, 11207365, 21399666]; Pds5b [HINT, IntAct, Lit-BM-17; PMID 22293751, 27924011]; Psmd3 [SPIKE; PMID 17563742]; Psmd6 [SPIKE; PMID 17563742]; Rad23a [DOMINO, SPIKE; PMID 16712842]; Tp53 [DIP, HINT, HPRD, IntAct, SPIKE; PMID 20421506, 9811893, 16713569]